Alanine, aspartate and glutamate metabolism in Photobacterium phosphoreum
Subsystem of Photobacterium_phosphoreum_MAG_03__testmultiplegenomes_RAST_fbamodel_SEED_model (TheMEMOLab/SalmonMicrobialGenomeAtlas_SMGA), a genome-scale metabolic model of Photobacterium phosphoreum. It holds 21 reactions and 36 genes.
The model file names no subsystems; reactions are grouped by the subsystem or pathway that their identifiers have in BiGG, VMH, KEGG or MetaCyc, so a group may be only a fragment of its pathway.

reaction | equation | compartment | EC | gene rule | PMID
Succinate-semialdehyde:NADP+ oxidoreductase | H2O + NADP + 4-Oxobutanoate → NADPH + Succinate + 2 H+ | cytosol_0 | 1.2.1.16, 1.2.1.79 | Photobacterium_phosphoreum_MAG_03__testmultiplegenomes.RAST.CDS.2002 or Photobacterium_phosphoreum_MAG_03__testmultiplegenomes.RAST.CDS.354 | -
N-Acetyl-L-aspartate amidohydrolase | H2O + N-Acetyl-L-aspartate ⇌ Acetate + L-Aspartate | cytosol_0 | 3.5.1.15 | Photobacterium_phosphoreum_MAG_03__testmultiplegenomes.RAST.CDS.2886 | -
L-Aspartic acid:oxygen oxidoreductase (deaminating) | H2O + O2 + L-Aspartate → NH3 + H2O2 + Oxaloacetate | cytosol_0 | 1.4.3.16, 1.4.3.2 | Photobacterium_phosphoreum_MAG_03__testmultiplegenomes.RAST.CDS.1635 | -
L-Aspartate:2-oxoglutarate aminotransferase | 2-Oxoglutarate + L-Aspartate ⇌ L-Glutamate + Oxaloacetate | cytosol_0 | 2.6.1.1 | Photobacterium_phosphoreum_MAG_03__testmultiplegenomes.RAST.CDS.2826 or Photobacterium_phosphoreum_MAG_03__testmultiplegenomes.RAST.CDS.3660 | -
L-Alanine:2-oxoglutarate aminotransferase | 2-Oxoglutarate + L-Alanine ⇌ Pyruvate + L-Glutamate | cytosol_0 | 2.6.1.2 | Photobacterium_phosphoreum_MAG_03__testmultiplegenomes.RAST.CDS.3107 | -
L-Alanine:glyoxylate aminotransferase | L-Alanine + Glyoxalate ⇌ Pyruvate + Glycine | cytosol_0 | 2.6.1.44 | Photobacterium_phosphoreum_MAG_03__testmultiplegenomes.RAST.CDS.2932 | -
L-Alanine:NAD+ oxidoreductase (deaminating) | H2O + NAD + L-Alanine ⇌ NADH + NH3 + Pyruvate + H+ | cytosol_0 | 1.4.1.1 | Photobacterium_phosphoreum_MAG_03__testmultiplegenomes.RAST.CDS.3361 | -
L glutamine D fructose 6 phosphate isomerase deaminating | L-Glutamine + D-fructose-6-phosphate ⇌ L-Glutamate + D-Glucosamine phosphate | cytosol_0 | 2.6.1.16 | Photobacterium_phosphoreum_MAG_03__testmultiplegenomes.RAST.CDS.211 or Photobacterium_phosphoreum_MAG_03__testmultiplegenomes.RAST.CDS.1907 | -
L-Glutamate:NAD+ oxidoreductase (deaminating) | H2O + NAD + L-Glutamate ⇌ NADH + NH3 + 2-Oxoglutarate + H+ | cytosol_0 | 1.4.1.2, 1.4.1.3, 1.4.1.4 | Photobacterium_phosphoreum_MAG_03__testmultiplegenomes.RAST.CDS.832 | -
L-Glutamate:NADP+ oxidoreductase (deaminating) | H2O + NADP + L-Glutamate ⇌ NADPH + NH3 + 2-Oxoglutarate + H+ | cytosol_0 | 1.4.1.3, 1.4.1.4 | (Photobacterium_phosphoreum_MAG_03__testmultiplegenomes.RAST.CDS.489 or Photobacterium_phosphoreum_MAG_03__testmultiplegenomes.RAST.CDS.4577 or Photobacterium_phosphoreum_MAG_03__testmultiplegenomes.RAST.CDS.1568 or Photobacterium_phosphoreum_MAG_03__testmultiplegenomes.RAST.CDS.2620 or Photobacterium_phosphoreum_MAG_03__testmultiplegenomes.RAST.CDS.910 or Photobacterium_phosphoreum_MAG_03__testmultiplegenomes.RAST.CDS.4579 or Photobacterium_phosphoreum_MAG_03__testmultiplegenomes.RAST.CDS.475) or (Photobacterium_phosphoreum_MAG_03__testmultiplegenomes.RAST.CDS.4576 or Photobacterium_phosphoreum_MAG_03__testmultiplegenomes.RAST.CDS.4578) | -
L-Glutamate:NADP+ oxidoreductase (transaminating) | NADP + 2 L-Glutamate ⇌ NADPH + 2-Oxoglutarate + L-Glutamine + H+ | cytosol_0 | 1.4.1.13 | (Photobacterium_phosphoreum_MAG_03__testmultiplegenomes.RAST.CDS.4578 or Photobacterium_phosphoreum_MAG_03__testmultiplegenomes.RAST.CDS.4576) and (Photobacterium_phosphoreum_MAG_03__testmultiplegenomes.RAST.CDS.2620 or Photobacterium_phosphoreum_MAG_03__testmultiplegenomes.RAST.CDS.4579 or Photobacterium_phosphoreum_MAG_03__testmultiplegenomes.RAST.CDS.1568 or Photobacterium_phosphoreum_MAG_03__testmultiplegenomes.RAST.CDS.910 or Photobacterium_phosphoreum_MAG_03__testmultiplegenomes.RAST.CDS.475 or Photobacterium_phosphoreum_MAG_03__testmultiplegenomes.RAST.CDS.489 or Photobacterium_phosphoreum_MAG_03__testmultiplegenomes.RAST.CDS.4577) | -
L-aspartate:L-glutamine amido-ligase (AMP-forming) | H2O + ATP + L-Aspartate + L-Glutamine → PPi + AMP + L-Glutamate + 2 H+ + L-Asparagine | cytosol_0 | 6.3.5.4 | Photobacterium_phosphoreum_MAG_03__testmultiplegenomes.RAST.CDS.3394 | -
L-Glutamate:ammonia ligase (ADP-forming) | ATP + NH3 + L-Glutamate → ADP + Phosphate + L-Glutamine + H+ | cytosol_0 | 6.3.1.2 | Photobacterium_phosphoreum_MAG_03__testmultiplegenomes.RAST.CDS.1267 | -
L-Glutamine amidohydrolase | H2O + L-Glutamine → NH3 + L-Glutamate | cytosol_0 | 3.5.1.2, 3.5.1.38, 6.3.5.4 | (Photobacterium_phosphoreum_MAG_03__testmultiplegenomes.RAST.CDS.784 or Photobacterium_phosphoreum_MAG_03__testmultiplegenomes.RAST.CDS.1133) or Photobacterium_phosphoreum_MAG_03__testmultiplegenomes.RAST.CDS.4626 or Photobacterium_phosphoreum_MAG_03__testmultiplegenomes.RAST.CDS.4625 | -
L glutamate 1 carboxy lyase 4 aminobutanoate forming | L-Glutamate + H+ → CO2 + GABA | cytosol_0 | 4.1.1.15 | Photobacterium_phosphoreum_MAG_03__testmultiplegenomes.RAST.CDS.1132 or Photobacterium_phosphoreum_MAG_03__testmultiplegenomes.RAST.CDS.2763 | -
S 1 pyrroline 5 carboxylate NADP plus oxidoreductase | 2 H2O + NADP + 1-Pyrroline-5-carboxylate ⇌ NADPH + L-Glutamate + H+ | cytosol_0 | 1.5.1.12 | Photobacterium_phosphoreum_MAG_03__testmultiplegenomes.RAST.CDS.4763 | -
L-Asparagine amidohydrolase | H2O + L-Asparagine → NH3 + L-Aspartate | cytosol_0 | 3.5.1.1, 3.5.1.38 | Photobacterium_phosphoreum_MAG_03__testmultiplegenomes.RAST.CDS.4077 or Photobacterium_phosphoreum_MAG_03__testmultiplegenomes.RAST.CDS.2905 | -
L-Citrulline:L-aspartate ligase (AMP-forming) | ATP + L-Aspartate + Citrulline → PPi + AMP + 2 H+ + L-Argininosuccinate | cytosol_0 | 6.3.4.5 | Photobacterium_phosphoreum_MAG_03__testmultiplegenomes.RAST.CDS.4828 | -
2 Nomega L argininosuccinate arginine lyase fumarate forming | L-Argininosuccinate ⇌ L-Arginine + Fumarate | cytosol_0 | 4.3.2.1 | Photobacterium_phosphoreum_MAG_03__testmultiplegenomes.RAST.CDS.4827 | -
L-Aspartate ammonia-lyase | L-Aspartate ⇌ NH3 + Fumarate | cytosol_0 | 3.5.1.38, 4.3.1.1 | Photobacterium_phosphoreum_MAG_03__testmultiplegenomes.RAST.CDS.1836 | -
Carbon dioxide ammonia ligase ADP forming carbamate phosphorylating | H2O + 2 ATP + CO2 + NH3 → 2 ADP + Phosphate + 3 H+ + Carbamoylphosphate | cytosol_0 | 6.3.4.16, 6.3.4.16- | Photobacterium_phosphoreum_MAG_03__testmultiplegenomes.RAST.CDS.1619 | -

Genes: Photobacterium_phosphoreum_MAG_03__testmultiplegenomes.RAST.CDS.2002, Photobacterium_phosphoreum_MAG_03__testmultiplegenomes.RAST.CDS.354, Photobacterium_phosphoreum_MAG_03__testmultiplegenomes.RAST.CDS.1635, Photobacterium_phosphoreum_MAG_03__testmultiplegenomes.RAST.CDS.3394, Photobacterium_phosphoreum_MAG_03__testmultiplegenomes.RAST.CDS.3107, Photobacterium_phosphoreum_MAG_03__testmultiplegenomes.RAST.CDS.4827, Photobacterium_phosphoreum_MAG_03__testmultiplegenomes.RAST.CDS.2886, Photobacterium_phosphoreum_MAG_03__testmultiplegenomes.RAST.CDS.2932, Photobacterium_phosphoreum_MAG_03__testmultiplegenomes.RAST.CDS.211, Photobacterium_phosphoreum_MAG_03__testmultiplegenomes.RAST.CDS.1907, Photobacterium_phosphoreum_MAG_03__testmultiplegenomes.RAST.CDS.832, Photobacterium_phosphoreum_MAG_03__testmultiplegenomes.RAST.CDS.1267, Photobacterium_phosphoreum_MAG_03__testmultiplegenomes.RAST.CDS.1619, Photobacterium_phosphoreum_MAG_03__testmultiplegenomes.RAST.CDS.784, Photobacterium_phosphoreum_MAG_03__testmultiplegenomes.RAST.CDS.1133, Photobacterium_phosphoreum_MAG_03__testmultiplegenomes.RAST.CDS.4626, Photobacterium_phosphoreum_MAG_03__testmultiplegenomes.RAST.CDS.4625, Photobacterium_phosphoreum_MAG_03__testmultiplegenomes.RAST.CDS.489, Photobacterium_phosphoreum_MAG_03__testmultiplegenomes.RAST.CDS.4577, Photobacterium_phosphoreum_MAG_03__testmultiplegenomes.RAST.CDS.1568, Photobacterium_phosphoreum_MAG_03__testmultiplegenomes.RAST.CDS.2620, Photobacterium_phosphoreum_MAG_03__testmultiplegenomes.RAST.CDS.910, Photobacterium_phosphoreum_MAG_03__testmultiplegenomes.RAST.CDS.4579, Photobacterium_phosphoreum_MAG_03__testmultiplegenomes.RAST.CDS.475, Photobacterium_phosphoreum_MAG_03__testmultiplegenomes.RAST.CDS.4576, Photobacterium_phosphoreum_MAG_03__testmultiplegenomes.RAST.CDS.4578, Photobacterium_phosphoreum_MAG_03__testmultiplegenomes.RAST.CDS.3361, Photobacterium_phosphoreum_MAG_03__testmultiplegenomes.RAST.CDS.2826, Photobacterium_phosphoreum_MAG_03__testmultiplegenomes.RAST.CDS.3660, Photobacterium_phosphoreum_MAG_03__testmultiplegenomes.RAST.CDS.1132, Photobacterium_phosphoreum_MAG_03__testmultiplegenomes.RAST.CDS.2763, Photobacterium_phosphoreum_MAG_03__testmultiplegenomes.RAST.CDS.4828, Photobacterium_phosphoreum_MAG_03__testmultiplegenomes.RAST.CDS.4077, Photobacterium_phosphoreum_MAG_03__testmultiplegenomes.RAST.CDS.2905, Photobacterium_phosphoreum_MAG_03__testmultiplegenomes.RAST.CDS.1836, Photobacterium_phosphoreum_MAG_03__testmultiplegenomes.RAST.CDS.4763